One subsystem of EMBL GEMs Zymomonas mobilis subsp pomaceae ATCC 29192, a genome-scale metabolic model of Zymomonas mobilis subsp pomaceae ATCC 29192: 23 reactions and 14 genes.
The model file names no subsystems; reactions are grouped by the subsystem or pathway that their identifiers have in BiGG, VMH, KEGG or MetaCyc, so a group may be only a fragment of its pathway.

1. L-alanyl-gamma-glutamate epimerase, EC 5.1.1.20
   L-alanine-D-glutamate ⇌ L-alanine-L-glutamate  (cytosol)
   Genes: WP_013933385.1

2. L-alanyl-gamma-L-glutamate peptidase, EC 3.4.13.18
   L-alanine-L-glutamate + H2O → L-Alanine + L-Glutamate  (cytosol)

3. Murein D,D-endopeptidase (murein4px4px4p) (periplasm)
   H2O + Three disacharide linked murein units (tetrapeptide crosslinked tetrapeptide (A2pm->D-ala) & tetrapeptide corsslinked tetrapeptide (A2pm->D-ala)) (middle of chain) → Three disacharide linked murein units (tetrapeptide crosslinked tetrapeptide (A2pm->D-ala), one uncrosslinked tetrapaptide) (middle of chain)  (periplasm)

4. Murein lytic transglycosylase (murein4px4p4p) (periplasm)
   Three disacharide linked murein units (tetrapeptide crosslinked tetrapeptide (A2pm->D-ala), one uncrosslinked tetrapaptide) (middle of chain) → N-Acetyl-D-glucosamine(anhydrous)N-Acetylmuramyl-tetrapeptide + Two disacharide linked murein units, tetrapeptide corsslinked tetrapeptide (A2pm->D-ala) (middle of chain)  (periplasm)
   Genes: WP_013933419.1 or WP_013933505.1 or WP_041581656.1 or WP_080558588.1

5. N-Acetyl-D-glucosamine(anhydrous)N-Acetylmuramyl-tetrapeptide amidase (periplasm)
   N-Acetyl-D-glucosamine(anhydrous)N-Acetylmuramyl-tetrapeptide + H2O → L-alanine-D-glutamate-meso-2,6-diaminoheptanedioate-D-alanine + N-Acetyl-D-glucosamine(anhydrous)N-Acetylmuramic acid  (periplasm)
   Genes: WP_013934270.1

6. Tetrapeptide L,D-carboxypeptidase (periplasm)
   L-alanine-D-glutamate-meso-2,6-diaminoheptanedioate-D-alanine + H2O → L-alanine-D-glutamate-meso-2,6-diaminoheptanedioate + D-Alanine  (periplasm)

7. GlcNAc-anhMurNAc transport in via proton symport (periplasm)
   N-Acetyl-D-glucosamine(anhydrous)N-Acetylmuramic acid [periplasm] + H+ [periplasm] → N-Acetyl-D-glucosamine(anhydrous)N-Acetylmuramic acid [cytosol] + H+ [cytosol]
   Genes: WP_013933939.1

8. N-Acetyl-D-glucosamine(anhydrous)N-Acetylmuramyl beta -1,4-N-acetylglucosaminidase
   N-Acetyl-D-glucosamine(anhydrous)N-Acetylmuramic acid + H2O → N-Acetyl-D-glucosamine + 1,6-anhydrous-N-Acetylmuramate  (cytosol)
   Genes: WP_013933434.1

9. N-acetylglucosamine kinase, EC 2.7.1.59
   N-Acetyl-D-glucosamine + ATP → N-Acetyl-D-glucosamine 6-phosphate + ADP + H+  (cytosol)

10. 1,6-anhydrous-N-Acetylmuramate kinase
   1,6-anhydrous-N-Acetylmuramate + ATP + H2O → N-acetylmuramate 6-phosphate + ADP + H+  (cytosol)
   Genes: WP_013934750.1

11. GlcNAc-anhMurNAc tetrapeptide transport in via proton symport (periplasm)
   N-Acetyl-D-glucosamine(anhydrous)N-Acetylmuramyl-tetrapeptide [periplasm] + H+ [periplasm] → N-Acetyl-D-glucosamine(anhydrous)N-Acetylmuramyl-tetrapeptide [cytosol] + H+ [cytosol]
   Genes: WP_013933939.1

12. N-Acetyl-D-glucosamine(anhydrous)N-Acetylmuramyl-tetrapeptide beta -1,4-N-acetylglucosaminidase
   N-Acetyl-D-glucosamine(anhydrous)N-Acetylmuramyl-tetrapeptide + H2O → N-Acetyl-D-glucosamine + 1,6-anhydrous-N-Acetylmuramyl-tetrapeptide  (cytosol)
   Genes: WP_013933434.1

13. Anhydrous-N-Acetylmuramyl-tetrapeptide L,D-carboxypeptidase
   1,6-anhydrous-N-Acetylmuramyl-tetrapeptide + H2O → D-Alanine + 1,6-anhydrous-N-Acetylmuramyl-tripeptide  (cytosol)

14. Anhydrous-N-Acetylmuramyl-tripeptide amidase
   1,6-anhydrous-N-Acetylmuramyl-tripeptide + H2O → L-alanine-D-glutamate-meso-2,6-diaminoheptanedioate + 1,6-anhydrous-N-Acetylmuramate  (cytosol)

15. UDP-N-acetylmuramate:L-alanyl-gamma-D-glutamyl-meso-diaminopimelate ligase
   L-alanine-D-glutamate-meso-2,6-diaminoheptanedioate + ATP + UDP-N-acetylmuramate → ADP + H+ + Phosphate + UDP-N-acetylmuramoyl-L-alanyl-D-gamma-glutamyl-meso-2,6-diaminopimelate  (cytosol)

16. Murein D,D-endopeptidase (murein4px4p) (periplasm)
   H2O + Two disacharide linked murein units, tetrapeptide corsslinked tetrapeptide (A2pm->D-ala) (middle of chain) → Two linked disacharide tetrapeptide murein units (uncrosslinked, middle of chain)  (periplasm)

17. Murein lytic transglycosylase (murein4p4p) (periplasm)
   Two linked disacharide tetrapeptide murein units (uncrosslinked, middle of chain) → 2 N-Acetyl-D-glucosamine(anhydrous)N-Acetylmuramyl-tetrapeptide  (periplasm)
   Genes: WP_013933419.1 or WP_013933505.1 or WP_041581656.1 or WP_080558588.1

18. Murein L,D-endopeptidase (murein5px3p) (periplasm)
   H2O + Two disacharide linked murein units, pentapeptide corsslinked tripeptide (A2pm->A2pm) (middle of chain) → Two linked disacharide pentapeptide and tripeptide murein units (uncrosslinked, middle of chain)  (periplasm)
   Genes: WP_013934244.1 or WP_013934920.1 or WP_013934921.1 or WP_013934939.1 or WP_041581765.1

19. Murein lytic transglycosylase (murein4p3p) (periplasm)
   Two linked disacharide tetrapeptide and tripeptide murein units (uncrosslinked, middle of chain) → N-Acetyl-D-glucosamine(anhydrous)N-Acetylmuramyl-tripeptide + N-Acetyl-D-glucosamine(anhydrous)N-Acetylmuramyl-tetrapeptide  (periplasm)
   Genes: WP_013933419.1 or WP_013933505.1 or WP_041581656.1 or WP_080558588.1

20. N-Acetyl-D-glucosamine(anhydrous)N-Acetylmuramyl-tripeptide amidase (periplasm)
   N-Acetyl-D-glucosamine(anhydrous)N-Acetylmuramyl-tripeptide + H2O → L-alanine-D-glutamate-meso-2,6-diaminoheptanedioate + N-Acetyl-D-glucosamine(anhydrous)N-Acetylmuramic acid  (periplasm)
   Genes: WP_013934270.1

21. GlcNAc-anhMurNAc tripeptide transport in via proton symport (periplasm)
   N-Acetyl-D-glucosamine(anhydrous)N-Acetylmuramyl-tripeptide [periplasm] + H+ [periplasm] → N-Acetyl-D-glucosamine(anhydrous)N-Acetylmuramyl-tripeptide [cytosol] + H+ [cytosol]
   Genes: WP_013933939.1

22. N-Acetyl-D-glucosamine(anhydrous)N-Acetylmuramyl-tripeptide beta -1,4-N-acetylglucosaminidase
   N-Acetyl-D-glucosamine(anhydrous)N-Acetylmuramyl-tripeptide + H2O → N-Acetyl-D-glucosamine + 1,6-anhydrous-N-Acetylmuramyl-tripeptide  (cytosol)
   Genes: WP_013933434.1

23. Murein lytic transglycosylase (murein3p3p) (periplasm)
   Two linked disacharide tripeptide murein units (uncrosslinked, middle of chain) → 2 N-Acetyl-D-glucosamine(anhydrous)N-Acetylmuramyl-tripeptide  (periplasm)
   Genes: WP_013933419.1 or WP_013933505.1 or WP_041581656.1 or WP_080558588.1

Subsystem: Murein Recycling